XMP biosynthesis via de novo pathway in Blastomonas natatoria

Class: Purine metabolism. Proteins placed by automatic annotation (unreviewed entries).

Sub-pathway: XMP from IMP
Step 1 of 1: IMP dehydrogenase (EC 1.1.1.205). Genes: guaB (C7451_104123, A0A2V3VA55)
  IMP + NAD(+) + H2O = XMP + NADH + H(+) [RHEA:11708]
